Carbon fixation in photosynthetic organisms - Lonsdalea britannica
KEGG pathway lbq00710
Organism: Lonsdalea britannica (Prokaryotes > Bacteria > Enterobacteria > Lonsdalea)
Derived from the reference map by orthology, which does not show that the pathway is active here.
Class: Metabolism > Energy metabolism

[CAM (Crassulacean acid metabolism), dark (module M00168, complete in this genome)]
1. Phosphoenolpyruvate + CO2 => Oxaloacetate. Orthophosphate + Oxaloacetate <=> H2O + Phosphoenolpyruvate + CO2 (R00345, EC 4.1.1.31). Catalysed by phosphoenolpyruvate carboxylase: CKQ53_06000.
2. Oxaloacetate => (S)-Malate. (S)-Malate + NAD+ <=> Oxaloacetate + NADH + H+ (R00342, EC 1.1.1.37). Catalysed by malate dehydrogenase: CKQ53_07830.

[Reductive pentose phosphate cycle (Calvin cycle) (module M00165, partly present)]
1. CO2 + D-Ribulose 1,5-bisphosphate => 3-Phospho-D-glycerate. Reaction R00024. No gene is listed for this step.
2. 3-Phospho-D-glycerate => 3-Phospho-D-glyceroyl phosphate. ATP + 3-Phospho-D-glycerate <=> ADP + 3-Phospho-D-glyceroyl phosphate (R01512, EC 2.7.2.3). Catalysed by phosphoglycerate kinase: pgk (CKQ53_02915).
3. 3-Phospho-D-glyceroyl phosphate => D-Glyceraldehyde 3-phosphate. D-Glyceraldehyde 3-phosphate + Orthophosphate + NAD+ <=> 3-Phospho-D-glyceroyl phosphate + NADH + H+ (R01061, EC 1.2.1.12). Catalysed by glyceraldehyde 3-phosphate dehydrogenase (phosphorylating): gap (CKQ53_14315).
4. D-Glyceraldehyde 3-phosphate <=> Glycerone phosphate (R01015, EC 5.3.1.1). Catalysed by triosephosphate isomerase (TIM): CKQ53_04445.
5. D-Glyceraldehyde 3-phosphate + Glycerone phosphate => D-Fructose 1,6-bisphosphate. D-Fructose 1,6-bisphosphate <=> Glycerone phosphate + D-Glyceraldehyde 3-phosphate (R01068, EC 4.1.2.13). Catalysed by fructose-bisphosphate aldolase, class II: CKQ53_02910.
6. D-Fructose 1,6-bisphosphate => D-Fructose 6-phosphate. D-Fructose 1,6-bisphosphate + H2O <=> D-Fructose 6-phosphate + Orthophosphate (R00762, EC 3.1.3.11). Catalysed by fructose-1,6-bisphosphatase II: glpX (CKQ53_04425).
7. D-Fructose 6-phosphate + D-Glyceraldehyde 3-phosphate <=> D-Erythrose 4-phosphate + D-Xylulose 5-phosphate (R01067, EC 2.2.1.1). Catalysed by transketolase: tkt (CKQ53_02925).
8. D-Erythrose 4-phosphate + Glycerone phosphate => Sedoheptulose 1,7-bisphosphate. Sedoheptulose 1,7-bisphosphate <=> Glycerone phosphate + D-Erythrose 4-phosphate (R01829, EC 4.1.2.13). Catalysed by fructose-bisphosphate aldolase, class II: CKQ53_02910.
9. From the product of step 7: D-Erythrose 4-phosphate + D-Fructose 6-phosphate => Sedoheptulose 7-phosphate + D-Glyceraldehyde 3-phosphate. Sedoheptulose 7-phosphate + D-Glyceraldehyde 3-phosphate <=> D-Erythrose 4-phosphate + D-Fructose 6-phosphate (R08575, EC 2.2.1.2). Catalysed by transaldolase: tal (CKQ53_02765), tal (CKQ53_08535).
10. From the product of step 8: Sedoheptulose 1,7-bisphosphate => Sedoheptulose 7-phosphate. Reaction R01845. No gene is listed for this step.
11. Sedoheptulose 7-phosphate + D-Glyceraldehyde 3-phosphate <=> D-Ribose 5-phosphate + D-Xylulose 5-phosphate (R01641, EC 2.2.1.1). Catalysed by transketolase: tkt.
12. D-Ribose 5-phosphate <=> D-Ribulose 5-phosphate (R01056, EC 5.3.1.6). Catalysed by ribose 5-phosphate isomerase A: CKQ53_02880.
13. From the product of step 11: D-Xylulose 5-phosphate => D-Ribulose 5-phosphate. D-Ribulose 5-phosphate <=> D-Xylulose 5-phosphate (R01529, EC 5.1.3.1). Catalysed by ribulose-phosphate 3-epimerase: CKQ53_03695.
14. D-Ribulose 5-phosphate => D-Ribulose 1,5-bisphosphate. ATP + D-Ribulose 5-phosphate <=> ADP + D-Ribulose 1,5-bisphosphate (R01523, EC 2.7.1.19). Catalysed by phosphoribulokinase: CKQ53_03655.

[Further reactions]
* Oxaloacetate => Phosphoenolpyruvate. ATP + Oxaloacetate <=> ADP + Phosphoenolpyruvate + CO2 (R00341, EC 4.1.1.49). Catalysed by phosphoenolpyruvate carboxykinase (ATP): pckA (CKQ53_03775).

[Modules complete in this genome]
* CAM (Crassulacean acid metabolism), dark (M00168)
